Organism: Avicennia marina
Source: MapMan bin assignment (PLAZA 5.0)

Genes assigned to this bin (1):
- MSTRG.22407

MapMan bin: Photosynthesis > photophosphorylation > photosystem II > photosynthetic acclimation > non-photochemical quenching (NPQ) > qE/qZ-type quenching > pH-sensor protein (PsbS)
Identifier: 1.1.1.5.3.1.1
Parent bin: Photosynthesis > photophosphorylation > photosystem II > photosynthetic acclimation > non-photochemical quenching (NPQ) > qE/qZ-type quenching
